Glycine and Serine Metabolism in Streptococcus pantholopis TA 26
Subsystem of EMBL GEMs Streptococcus pantholopis TA 26, a genome-scale metabolic model of Streptococcus pantholopis TA 26. It holds 8 reactions and 8 genes.
The model file names no subsystems; reactions are grouped by the subsystem or pathway that their identifiers have in BiGG, VMH, KEGG or MetaCyc, so a group may be only a fragment of its pathway.

1. D-serine dehydrogenase
   NADP+ + D-Serine ⇌ 2-Aminomalonate semialdehyde + H+ + NADPH  (cytosol)
   Genes: WP_067061861.1

2. L-serine dehydrogenase, EC 1.1.1.276
   NADP+ + L-Serine ⇌ 2-Aminomalonate semialdehyde + H+ + NADPH  (cytosol)
   Genes: WP_067061861.1 or WP_067062762.1

3. Glycerate kinase, EC 2.7.1.31
   ATP + (R)-Glycerate → D-Glycerate 2-phosphate + ADP + H+  (cytosol)
   Genes: WP_067061129.1

4. Phosphoglycerate dehydrogenase, EC 1.1.1.95
   3-Phospho-D-glycerate + NAD+ → 3-Phosphohydroxypyruvate + H+ + NADH  (cytosol)
   Genes: WP_067060467.1

5. Phosphoserine transaminase, EC 2.6.1.52
   3-Phosphohydroxypyruvate + L-Glutamate → 2-Oxoglutarate + O-Phospho-L-serine  (cytosol)
   Genes: WP_067060463.1

6. Phosphoserine phosphatase (L-serine), EC 3.1.3.3
   H2O + O-Phospho-L-serine → Phosphate + L-Serine  (cytosol)
   Genes: WP_067061101.1 or WP_067063999.1

7. Glycine hydroxymethyltransferase, reversible, EC 2.1.2.1
   L-Serine + 5,6,7,8-Tetrahydrofolate ⇌ Glycine + H2O + 5,10-Methylenetetrahydrofolate  (cytosol)
   Genes: WP_067061890.1

8. Glycine C-acetyltransferase, EC 2.3.1.37
   Acetyl-CoA + Glycine ⇌ L-2-Amino-3-oxobutanoate + CoA  (cytosol)

Genes: WP_067061861.1, WP_067061890.1, WP_067061129.1, WP_067062762.1, WP_067060467.1, WP_067060463.1, WP_067061101.1, WP_067063999.1